Organism: Noviherbaspirillum saxi. Proteins placed by automatic annotation (unreviewed entries).

Sub-pathway: CMP-3-deoxy-D-manno-octulosonate from 3-deoxy-D-manno-octulosonate and CTP
Step 1 of 1: 3-deoxy-manno-octulosonate cytidylyltransferase (EC 2.7.7.38). Genes: kdsB (D3871_12120, A0A3A3FWZ2)
  3-deoxy-alpha-D-manno-oct-2-ulosonate + CTP = CMP-3-deoxy-beta-D-manno-octulosonate + diphosphate [RHEA:23448]

Pathway: CMP-3-deoxy-D-manno-octulosonate biosynthesis (nucleotide-sugar biosynthesis) in Noviherbaspirillum saxi.
